RNA polymerase - Nitrosopumilus sp. K4
KEGG pathway nip03020
Organism: Nitrosopumilus sp. K4 (Prokaryotes > Archaea > Nitrososphaerota > Nitrosopumilus)
Projected from a reference pathway through KEGG orthologs, so not all of it need apply to this organism.
Class: Genetic Information Processing > Transcription

## Genes
* NsoK4_07020: DNA-directed RNA polymerase subunit B [K13798; EC 2.7.7.6]
* NsoK4_07015: DNA-directed RNA polymerase subunit A' [K03041; EC 2.7.7.6]
* NsoK4_06275: DNA-directed RNA polymerase subunit D [K03047; EC 2.7.7.6]
* NsoK4_09585: hypothetical protein [K03056; EC 2.7.7.6]
* NsoK4_01830: DNA-directed RNA polymerase [K03049; EC 2.7.7.6]
* NsoK4_07025: DNA-directed RNA polymerase subunit H [K03053; EC 2.7.7.6]
* NsoK4_07180: DNA-directed RNA polymerase subunit N [K03058; EC 2.7.7.6]
* NsoK4_02680: RNA polymerase Rbp10 [K03059; EC 2.7.7.6]
* NsoK4_03160: DNA-directed RNA polymerase subunit K [K03014]
